EMBL GEMs Salinarimonas rosea DSM 21201: genome-scale metabolic model of Salinarimonas rosea DSM 21201
Built automatically with CarveMe from the RefSeq genome (Machado et al. 2018, PMID 30192979).

The model has 1728 reactions, 1245 metabolites and 942 genes. Metabolites by compartment: cytosol 897, periplasm 190, extracellular space 158.
The model file names no subsystems; reactions are grouped by the subsystem or pathway that their identifiers have in BiGG, VMH, KEGG or MetaCyc, so a group may be only a fragment of its pathway.

Subsystems (reactions, genes):
- Exchange and demand reactions: 160, 0
- Glycerophospholipid metabolism: 133, 21
- Cell Envelope Biosynthesis: 127, 53
- Cofactor and Prosthetic Group Biosynthesis: 124, 105
- Transport, Inner Membrane: 121, 90
- Alternate Carbon Metabolism: 110, 111
- Nucleotide Salvage Pathway: 91, 54
- Transport, Outer Membrane Porin: 74, 3
- Transport: 66, 78
- Membrane Lipid Metabolism: 53, 30
- Inorganic Ion Transport and Metabolism: 44, 31
- Arginine and proline metabolism: 41, 37
- Murein Recycling: 31, 21
- Oxidative Phosphorylation: 23, 32
- Transport, Outer Membrane: 22, 3
- Purine and Pyrimidine Biosynthesis: 21, 25
- Glycolysis / Gluconeogenesis: 21, 32
- Valine, leucine, and isoleucine metabolism: 20, 26
- Tyrosine, Tryptophan, and Phenylalanine Metabolism: 20, 22
- Transport, extracellular: 18, 15
- Lysine metabolism: 16, 10
- Methionine Metabolism: 16, 14
- Histidine metabolism: 14, 19
- Folate Metabolism: 14, 10
- PHAs Metabolism: 14, 1
- Amino acids and related molecules: 13, 12
- Reactions with no subsystem: 13, 12
- Threonine and Lysine Metabolism: 13, 18
- Citric Acid Cycle: 11, 15
- Lipopolysaccharide Biosynthesis / Recycling: 11, 10
- Murein Biosynthesis: 11, 10
- Cysteine Metabolism: 10, 23
- Glycine and Serine Metabolism: 10, 15
- Carbohydrates and related molecules: 9, 6
- Pentose phosphate pathway: 9, 8
- Tyrosine metabolism: 8, 6
- Pyruvate metabolism: 8, 9
- 4 hydroxyphenylacetate catabolism: 7, 5
- Aromatic Compounds Degradation, B Ketoadipate pathway: 7, 10
- Amino Acid Metabolism: 6, 4
- Nucleotides and nucleic acids: 6, 5
- Alanine and Aspartate Metabolism: 6, 11
- Methylglyoxal Metabolism: 6, 10
- Aromatic Compound degradation: 6, 2
- Anaplerotic Reactions: 6, 8
- NAD Metabolism: 6, 5
- Lipids: 5, 2
- Vitamins and Cofactor Biosynthesis: 5, 5
- Polyprenyl Metabolism: 5, 3
- Central Metabolism: 5, 7
- Nucleotide Metabolism: 4, 4
- Nucleotides: 4, 3
- Nitrogen metabolism: 4, 7
- Valine, leucine and isoleucine degradation: 4, 2
- Glycolysis: 3, 2
- Fatty Acid Degradation: 3, 5
- Butanoate metabolism: 3, 3
- Lysine biosynthesis: 3, 2
- Glycerolipid metabolism: 3, 3
- Other Amino Acid Metabolism: 3, 7
- Glycine, serine and threonine metabolism: 3, 6
- Membrane bioenergetics: 3, 1
- Folate biosynthesis: 3, 2
- Pyrimidine catabolism: 3, 2
- Fatty acid activation: 3, 4
- Fructose and mannose metabolism: 3, 5
- Putative Transporters: 3, 1
- Galactose metabolism: 3, 1
- Glutamate metabolism: 3, 5
- Glycine, serine, alanine, and threonine metabolism: 3, 3
- Propanoate metabolism: 2, 2
- Purine metabolism: 2, 1
- TCA cycle: 2, 4
- Redox Metabolism: 2, 2
- Sulfur metabolism: 2, 1
- ATP-driven transport: 2, 12
- Alternate Carbon and Nitrogen source, Amines and Polyamines Metabolism: 2, 2
- Riboflavin metabolism: 2, 3
- Glyoxylate and dicarboxylate metabolism: 2, 5
- Glyoxylate Metabolism: 2, 2
- Glutathione metabolism: 2, 3
- Channel-type facilitator: 2, 7
- Energy Metabolism: 2, 3
- Biomass and maintenance functions: 2, 2
- Gluconeogenesis: 2, 2
- Fatty Acid Metabolism: 2, 0
- Respiration: 2, 2
- Pentose and glucuronate interconversions: 2, 1
- Glycogen and sucrose metabolism: 2, 1
- Benzoate degradation: 1, 2
- Pyruvate Met: 1, 1
- Transport of unknown mechanism: 1, 0
- IMP Biosynthesis: 1, 2
- Stickland Reaction: 1, 1
- Other function: 1, 1
- Pyrimidine metabolism: 1, 1
- Tetrahydrobiopterin: 1, 0
- Methane metabolism: 1, 2
- Phosphate and sulfur: 1, 0
- One carbon pool by folate: 1, 1
- Membrane Metabolism: 1, 0
- Calvin cycle/Pentose phosphate pathway: 1, 1
- Citrate cycle (TCA cycle): 1, 1
- Starch and sucrose metabolism: 1, 2
- Terpenoid backbone biosynthesis: 1, 1
- Inositol phosphate metabolism: 1, 2
- 1 2 Propanediol Catabolism: 1, 1
- Inositol Metabolism: 1, 1
- Other: 1, 0
- Aromatic Acid Breakdown: 1, 1
- Homogentisate Pathway: 1, 1
- Vitamin B6 metabolism: 1, 1
- Secondary transporters: 1, 0
- Oxidoreduction of electron transfer metabolites: 1, 1
- SUCC transport: 1, 1
- Cofactor and Prosthetic Group Metabolism: 1, 3
- Thiamine metabolism: 1, 1
- Tryptophan metabolism: 1, 3
- Transport, ABC system: 1, 5

Biomass reaction Biomass reaction: 0.000215957 10-Formyltetrahydrofolate + 0.497466 L-Alanine + 0.000215957 S-Adenosyl-L-methionine + 0.286451 L-Arginine + 0.233442 L-Asparagine + 0.233442 L-Aspartate + 52.4155 ATP + 0.00504062 Calcium + 0.00504062 Chloride + 0.000557809 Coenzyme A + 9.68419e-05 Co2+ + 0.129292 CTP + 0.000686609 Cu2+ + 0.0886878 L-Cysteine + 0.0253397 DATP + 0.0261638 DCTP + 0.0261638 DGTP + 0.0253397 DTTP + 0.000215957 Flavin adenine dinucleotide oxidized + 0.00650293 Fe2+ + 0.00756142 Fe3+ + 0.254849 L-Glutamine + 0.254849 L-Glutamate + 0.59329 Glycine + 0.208303 GTP + 47.0666 H2O + 0.0917461 L-Histidine + 0.281354 L-Isoleucine + 0.189029 Potassium + 0.436303 L-Leucine + 0.332324 L-Lysine + 0.148832 L-Methionine + 0.00840103 Magnesium + 0.000215957 5,10-Methylenetetrahydrofolate + 0.000669178 Mn2+ + 9.68419e-05 Menaquinol 8 + 0.00177318 Nicotinamide adenine dinucleotide + 0.000432883 Nicotinamide adenine dinucleotide phosphate + 0.179414 L-Phenylalanine + 0.214074 L-Proline + 0.000215957 Pyridoxal 5'-phosphate + 0.000215957 Riboflavin + 0.208977 L-Serine + 0.004201 Sulfate + 0.000215957 5,6,7,8-Tetrahydrofolate + 0.000215957 Thiamine diphosphate + 0.245675 L-Threonine + 0.0550478 L-Tryptophan + 0.133541 L-Tyrosine + 0.0968419 Undecaprenyl-diphospho-N-acetylmuramoyl-(N-acetylglucosamine)-L-ala-D-glu-meso-2,6-diaminopimeloyl-D-ala-D-ala + 0.139553 UTP + 0.409798 L-Valine + 0.000330231 Zinc => 52.2462 ADP + 52.2462 H+ + 52.242 Phosphate + 0.749462 Diphosphate